Adenosylcobalamin biosynthesis in Mucilaginibacter limnophilus

Class: Cofactor biosynthesis. Proteins placed by automatic annotation (unreviewed entries).

Sub-pathway: adenosylcobalamin from cob(II)yrinate a,c-diamide
Step 2 of 7: corrinoid adenosyltransferase (EC 2.5.1.17). Genes: EOD41_18290 (A0A437MK37)
  2 cob(II)alamin + reduced [electron-transfer flavoprotein] + 2 ATP = 2 adenosylcob(III)alamin + 2 triphosphate + oxidized [electron-transfer flavoprotein] + 3 H(+) [RHEA:28671]
  2 cob(II)yrinate a,c diamide + reduced [electron-transfer flavoprotein] + 2 ATP = 2 adenosylcob(III)yrinate a,c-diamide + 2 triphosphate + oxidized [electron-transfer flavoprotein] + 3 H(+) [RHEA:11528]
